Lysine degradation - Gallaecimonas kandeliae
KEGG pathway gkn00310
Organism: Gallaecimonas kandeliae (Prokaryotes > Bacteria > Enterobacteria > Gallaecimonas)
Genes are placed on KEGG's reference pathway by orthology. The organism may not use every step.
Class: Metabolism > Amino acid metabolism

Reactions:
* 5-Oxopentanoate <=> Glutarate. 5-Oxopentanoate + NAD+ + H2O <=> Glutarate + NADH + H+ (R02401, EC 1.2.1.20). Catalysed by succinate-semialdehyde dehydrogenase / glutarate-semialdehyde dehydrogenase: PVT67_16660.
* Crotonoyl-CoA => (S)-3-Hydroxybutanoyl-CoA. (S)-3-Hydroxybutanoyl-CoA <=> Crotonoyl-CoA + H2O (R03026, EC 4.2.1.17). Catalysed by 3-hydroxyacyl-CoA dehydrogenase / enoyl-CoA hydratase / 3-hydroxybutyryl-CoA epimerase: fadJ (PVT67_10775); 3-hydroxyacyl-CoA dehydrogenase / enoyl-CoA hydratase / 3-hydroxybutyryl-CoA epimerase / enoyl-CoA isomerase: fadB (PVT67_00050).
* (S)-3-Hydroxybutanoyl-CoA <=> Acetoacetyl-CoA. (S)-3-Hydroxybutanoyl-CoA + NAD+ <=> Acetoacetyl-CoA + NADH + H+ (R01975, EC 1.1.1.35). Catalysed by 3-hydroxyacyl-CoA dehydrogenase / enoyl-CoA hydratase / 3-hydroxybutyryl-CoA epimerase: fadJ; 3-hydroxyacyl-CoA dehydrogenase / enoyl-CoA hydratase / 3-hydroxybutyryl-CoA epimerase / enoyl-CoA isomerase: fadB.
* Acetoacetyl-CoA => Acetyl-CoA. 2 Acetyl-CoA <=> CoA + Acetoacetyl-CoA (R00238, EC 2.3.1.9). Catalysed by acetyl-CoA C-acetyltransferase: PVT67_06270, PVT67_14285.
* L-Lysine <=> D-Lysine (R00460, EC 5.1.1.10). Catalysed by amino-acid racemase: PVT67_17265.
* (R)-2-Hydroxyglutarate <=> 2-Oxoglutarate (R13036, EC 1.1.-.-). Catalysed by (R)-2-hydroxyglutarate dehydrogenase: PVT67_08335.
* [Dihydrolipoyllysine-residue succinyltransferase] S-glutaryldihydrolipoyllysine => Glutaryl-CoA. Glutaryl-CoA + Enzyme N6-(dihydrolipoyl)lysine <=> CoA + [Dihydrolipoyllysine-residue succinyltransferase] S-glutaryldihydrolipoyllysine (R02571, EC 2.3.1.61). Catalysed by 2-oxoglutarate dehydrogenase E2 component (dihydrolipoamide succinyltransferase): odhB (PVT67_07490).
* Enzyme N6-(dihydrolipoyl)lysine => Enzyme N6-(lipoyl)lysine. Enzyme N6-(dihydrolipoyl)lysine + NAD+ <=> Enzyme N6-(lipoyl)lysine + NADH + H+ (R07618, EC 1.8.1.4). Catalysed by dihydrolipoyl dehydrogenase: lpdA (PVT67_02350).
